Cuticular wax in Solanum tuberosum

Organism: Solanum tuberosum. PlantSEED functional roles with their genes and reactions; genes were assigned by protein similarity to curated Arabidopsis enzymes.

Long chain fatty acyl-CoA reductase [alcohol-forming] (EC 1.2.1.n2)
  genes: PGSC0003DMP400041113, PGSC0003DMP400013117, PGSC0003DMP400013116, PGSC0003DMP400015615, PGSC0003DMP400015614, PGSC0003DMP400063663, PGSC0003DMP400004833, PGSC0003DMP400004837, PGSC0003DMP400041344, PGSC0003DMP400012611, PGSC0003DMP400013118, PGSC0003DMP400012610, PGSC0003DMP400012609, PGSC0003DMP400012612, PGSC0003DMP400013115
  2 NADPH + 2 H+ + VERY-LONG-CHAIN-FATTY-ACYL-COA <=> 2 NADP + CoA + Very-Long-Chain-Alcohols
Long-chain-alcohol O-fatty-acyltransferase (EC 2.3.1.75)
  genes: PGSC0003DMP400044894, PGSC0003DMP400016066
  Fatty-Acyl-CoA + Very-Long-Chain-Alcohols <=> CoA + Wax-Esters
Fatty aldehyde decarbonylase (EC 4.1.99.-)
  genes: PGSC0003DMP400048700, PGSC0003DMP400041235, PGSC0003DMP400041236, PGSC0003DMP400056155, PGSC0003DMP400003008
  Very-Long-Chain-Aldehydes <=> CO + Alkanes
Diacylglycerol O-acyltransferase (EC 2.3.1.20)
  genes: PGSC0003DMP400044894, PGSC0003DMP400016066, PGSC0003DMP400000551, PGSC0003DMP400055685, PGSC0003DMP400055686, PGSC0003DMP400008124, PGSC0003DMP400016660
  Butyryl-CoA + 1,2-dibutyrin <=> CoA + Tributyrin

Class: Lipids

MetaCyc pathways covered: cuticular wax biosynthesis